Pathway: Alanine, aspartate and glutamate metabolism - Lapidilactobacillus dextrinicus
KEGG pathway ldx00250
Organism: Lapidilactobacillus dextrinicus (Prokaryotes > Bacteria > Bacilli > Lapidilactobacillus)
The steps and any description are KEGG's general ones. This genome's genes are matched to them by orthology.
Only part of this genome's gene assignments is listed here.
Class: Metabolism > Amino acid metabolism

[Reactions]
* Succinate semialdehyde => Succinate. Succinate semialdehyde + NAD+ + H2O <=> Succinate + NADH + H+ (R00713, EC 1.2.1.16). Catalysed by succinate-semialdehyde dehydrogenase / glutarate-semialdehyde dehydrogenase: LH506_03435, LH506_06630.
* Succinate semialdehyde => Succinate. Succinate semialdehyde + NADP+ + H2O <=> Succinate + NADPH + H+ (R00714, EC 1.2.1.16, 1.2.1.79). Catalysed by succinate-semialdehyde dehydrogenase / glutarate-semialdehyde dehydrogenase: LH506_03435, LH506_06630.
* L-Glutamate => L-Glutamine. ATP + L-Glutamate + Ammonia <=> ADP + Orthophosphate + L-Glutamine (R00253, EC 6.3.1.2). Catalysed by glutamine synthetase: glnA (LH506_06335).
* L-Glutamine => Ammonia + L-Glutamate. L-Glutamine + H2O <=> L-Glutamate + Ammonia (R00256, EC 3.5.1.2, 6.3.5.5). Catalysed by carbamoyl-phosphate synthase large subunit: LH506_01335, LH506_01345, LH506_05420, carB (LH506_05975); carbamoyl-phosphate synthase small subunit: LH506_05415, LH506_05980; phosphoribosylformylglycinamidine synthase subunit PurQ / glutaminase: purQ (LH506_07290).
* L-Glutamine => Carbamoyl phosphate. 2 ATP + L-Glutamine + HCO3- + H2O <=> 2 ADP + Orthophosphate + L-Glutamate + Carbamoyl phosphate (R00575, EC 6.3.5.5). Catalysed by carbamoyl-phosphate synthase large subunit: LH506_01335, LH506_01345, LH506_05420, carB; carbamoyl-phosphate synthase small subunit: LH506_05415, LH506_05980.
* L-Glutamine => D-Glucosamine 6-phosphate. L-Glutamine + D-Fructose 6-phosphate <=> L-Glutamate + D-Glucosamine 6-phosphate (R00768, EC 2.6.1.16). Catalysed by glutamine---fructose-6-phosphate transaminase (isomerizing): glmS (LH506_03920).
* L-Glutamine => 5-Phosphoribosylamine. 5-Phosphoribosylamine + Diphosphate + L-Glutamate <=> L-Glutamine + 5-Phospho-alpha-D-ribose 1-diphosphate + H2O (R01072, EC 2.4.2.14). Catalysed by amidophosphoribosyltransferase: LH506_07280.
* L-Aspartate <=> L-Asparagine. ATP + L-Aspartate + L-Glutamine + H2O <=> AMP + Diphosphate + L-Asparagine + L-Glutamate (R00578, EC 6.3.5.4). Catalysed by asparagine synthase (glutamine-hydrolysing): asnB (LH506_04940).
* L-Aspartate => N6-(1,2-Dicarboxyethyl)-AMP. GTP + IMP + L-Aspartate <=> GDP + Orthophosphate + N6-(1,2-Dicarboxyethyl)-AMP (R01135, EC 6.3.4.4). Catalysed by adenylosuccinate synthase: LH506_00065.
* N6-(1,2-Dicarboxyethyl)-AMP => Fumarate. N6-(1,2-Dicarboxyethyl)-AMP <=> Fumarate + AMP (R01083, EC 4.3.2.2). Catalysed by adenylosuccinate lyase: purB (LH506_07250).
* L-Aspartate => N-Carbamoyl-L-aspartate. Carbamoyl phosphate + L-Aspartate <=> Orthophosphate + N-Carbamoyl-L-aspartate (R01397, EC 2.1.3.2). Catalysed by aspartate carbamoyltransferase catalytic subunit: LH506_05990.
